One subsystem of 335286.3 (emmamglass/ProbioticsAndWomensHealth), a genome-scale metabolic model of Brucella oryzae: 13 reactions and 16 genes.
The model file names no subsystems; reactions are grouped by the subsystem or pathway that their identifiers have in BiGG, VMH, KEGG or MetaCyc, so a group may be only a fragment of its pathway.
Gene identifiers with a prefix, such as oan:Oant_1410, appear to be sequence matches in KEGG and can belong to other species.

1. Acetolactate Synthase, EC 2.2.1.6
   2 Pyruvate + H+ → ALCTT + CO2  (cytosol)
   Genes: oan:Oant_1410 or oan:Oant_1805 or oan:Oant_1804

2. 2,3-Dihydroxy-3-Methylbutanoate:Nadp+ Oxidoreductase (Isomerizing), EC 1.1.1.86
   NADPH + H+ + ALCTT ⇌ NADP + 2,3-Dihydroxy-isovalerate  (cytosol)
   Genes: bmr:BMI_I1390

3. 2,3-Dihydroxy-3-methylbutanoate hydro-lyase, EC 4.2.1.9
   2,3-Dihydroxy-isovalerate → H2O + 3-Methyl-2-oxobutanoate  (cytosol)
   Genes: bme:BMEII0356 or oan:Oant_3343 or ops:A8A54_00260

4. 3-CH3-2-OXOBUTANOATE-OH-CH3-XFER-RXN, EC 2.1.2.11
   H2O + 3-Methyl-2-oxobutanoate + 5-10-Methylenetetrahydrofolate ⇌ 2-Dehydropantoate + Tetrahydrofolate  (cytosol)
   Genes: oan:Oant_0427

5. CoA:apo-[acyl-carrier-protein] pantetheinephosphotransferase, EC 2.7.8.-, 2.7.8.7
   apo-ACP + CoA ⇌ Adenosine 3-5-bisphosphate + ACP  (cytosol)
   Genes: acti:UA75_21480 or oan:Oant_2629

6. ATP:pantothenate 4'-phosphotransferase, EC 2.7.1.33, 2.7.1.34
   Pantetheine + ATP ⇌ Phosphopantetheine + ADP + H+  (cytosol)
   Genes: oan:Oant_0832

7. Dephospho-CoA nucleotidohydrolase, EC 3.6.1.9
   Dephospho-CoA + H2O ⇌ Phosphopantetheine + AMP + 2 H+  (cytosol)
   Genes: oan:Oant_2150 or hco:LOKO_01610

8. Pantetheine-Phosphate Adenylyltransferase, EC 2.7.7.3
   ATP + Phosphopantetheine → PPi + Dephospho-CoA  (cytosol)
   Genes: oan:Oant_2180

9. Dephospho-Coa Kinase, EC 2.7.1.24
   ATP + Dephospho-CoA → ADP + CoA + H+  (cytosol)
   Genes: oah:DR92_387

10. ATP:pantothenate 4'-phosphotransferase, EC 2.7.1.33
   ATP + PAN ⇌ 4-phosphopantothenate + ADP + H+  (cytosol)
   Genes: oan:Oant_0832

11. (R)-4'-Phosphopantothenate:L-Cysteine Ligase, EC 6.3.2.5
   4-phosphopantothenate + CTP + L-Cysteine → PPi + CMP + 2 H+ + (R)-4'-Phosphopantothenoyl-L-cysteine  (cytosol)
   Genes: oan:Oant_1319

12. ATP:pantothenate 4'-phosphotransferase, EC 2.7.1.33
   N-Pantothenoylcysteine + ATP ⇌ (R)-4'-Phosphopantothenoyl-L-cysteine + ADP + H+  (cytosol)
   Genes: oan:Oant_0832

13. N-[(R)-4'-Phosphopantothenoyl]-L-cysteine carboxy-lyase, EC 4.1.1.36
   (R)-4'-Phosphopantothenoyl-L-cysteine + H+ → CO2 + Phosphopantetheine  (cytosol)
   Genes: oan:Oant_1319

Subsystem: Pantothenate and CoA biosynthesis